A KEGG organism pathway
Organism: Candidatus Paraimprobicoccus trichonymphae (Prokaryotes > Bacteria > Clostridia > Paraimprobicoccus)
The steps and any description are KEGG's general ones. This genome's genes are matched to them by orthology.

[Reactions]
* L-Glutamate <=> Ammonia + 2-Oxoglutarate. L-Glutamate + NADP+ + H2O <=> 2-Oxoglutarate + Ammonia + NADPH + H+ (R00248, EC 1.4.1.13). Catalysed by glutamate synthase (NADPH) small chain: RsTaC01_0282.
* L-Glutamine + 2-Oxoglutarate => L-Glutamate. 2 L-Glutamate + NADP+ <=> L-Glutamine + 2-Oxoglutarate + NADPH + H+ (R00114, EC 1.4.1.13). Catalysed by glutamate synthase (NADPH) small chain: RsTaC01_0282.
* L-Glutamine => D-Glucosamine 6-phosphate. L-Glutamine + D-Fructose 6-phosphate <=> L-Glutamate + D-Glucosamine 6-phosphate (R00768, EC 2.6.1.16). Catalysed by glutamine---fructose-6-phosphate transaminase (isomerizing): RsTaC01_0516.
* L-Aspartate <=> L-Asparagine. ATP + L-Aspartate + L-Glutamine + H2O <=> AMP + Diphosphate + L-Asparagine + L-Glutamate (R00578, EC 6.3.5.4). Catalysed by asparagine synthase (glutamine-hydrolysing): RsTaC01_0456, RsTaC01_0684.

The pathway described above: Alanine, aspartate and glutamate metabolism - Candidatus Paraimprobicoccus trichonymphae
KEGG pathway ptrh00250
Class: Metabolism > Amino acid metabolism
